L-phenylalanine degradation in Trebonia kvetii

Class: Amino-acid degradation. Proteins placed by automatic annotation (unreviewed entries).

Other members. Genes: fahA (EAS64_37175, A0A6P2BP36)
